# ABC transporters - Oceanisphaera avium
KEGG pathway ocm02010
Organism: Oceanisphaera avium (Prokaryotes > Bacteria > other Gammaproteobacteria > Oceanisphaera)
The steps and any description are KEGG's general ones. This genome's genes are matched to them by orthology.
Class: Environmental Information Processing > Membrane transport

## Interactions and regulation (reference wiring, genes placed by orthology)
  Sulfate/Thiosulfate is linked to the complex of CBP12_10595 [cysA] + CBP12_10600 [cysW] + CBP12_10605 [cysU] + CBP12_10610 [cysP] (relation type not given).
  Orthophosphate is linked to the complex of CBP12_01040 [pstB] + CBP12_01035 [pstA] + CBP12_01030 [pstC] + CBP12_01025 [pstS] (relation type not given).
  L-Glutamine is linked to the complex of CBP12_11210 [glnQ] + CBP12_11215 [glnP] + CBP12_11220 [glnH] (relation type not given).
  L-Arginine is linked to the complex of CBP12_12670 [artP] + CBP12_12680 [artQ] + artM + CBP12_12675 [artI] (relation type not given).
  Thiamine is linked to the complex of CBP12_08700 [thiQ] + CBP12_08695 [thiP] + CBP12_08690 [thiB] (relation type not given).
  Fe3+ is linked to the complex of CBP12_03115 [afuC]/CBP12_12660 [afuC] + CBP12_03120 [afuB]/CBP12_12655 [afuB] + CBP12_03125 [afuA]/CBP12_12650 [afuA] (relation type not given).
  Molybdate is linked to the complex of CBP12_04115 [modF] + CBP12_01305 [modC] + CBP12_01300 [modB] + CBP12_01295 [modA] (relation type not given).
  Lipoprotein is linked to the complex of CBP12_01690 [lolD] + CBP12_01685 [lolC_E_F]/CBP12_01695 [lolC_E_F] (relation type not given).
  L-Arginine/L-Ornithine is linked to the complex of CBP12_13365 [aotP] + CBP12_13375 [aotQ] + CBP12_13380 [aotM] + CBP12_13370 [aotJ] (relation type not given).
  S-Methyl-L-cysteine is linked to the complex of CBP12_10455 [yxeO] + CBP12_10460 [yxeN] + CBP12_10465 [yxeM] (relation type not given).
  Lipopolysaccharide is linked to the complex of CBP12_12135 [lptB] + CBP12_12420 [lptG] + CBP12_12415 [lptF] (relation type not given).
  Heme is linked to the complex of CBP12_05710 [ccmA] + CBP12_05705 [ccmB] + CBP12_05700 [ccmC] (relation type not given).
  Betaine/Choline/L-Proline is linked to CBP12_06830 [proX] (relation type not given).
  L-Valine/L-Leucine/L-Isoleucine is linked to the complex of livF + livG + livM + CBP12_09345 [livH] + CBP12_09350 [livK] (relation type not given).
  D-Methionine is linked to the complex of CBP12_08760 [metN] + CBP12_08765 [metI] + metQ (relation type not given).
  Phospholipid is linked to the complex of CBP12_11980 [mlaF]/CBP12_12160 [mlaF] + CBP12_11975 [mlaE]/CBP12_12165 [mlaE] + CBP12_12175 [mlaC] + CBP12_11985 [mlaD]/CBP12_12170 [mlaD] + CBP12_12180 [mlaB] (relation type not given).
  Vitamin B12 is linked to the complex of CBP12_04280 [btuD] + CBP12_08805 [btuF] (relation type not given).
  Zinc cation is linked to the complex of CBP12_07425 [znuC] + CBP12_07420 [znuB] + CBP12_07430 [znuA] (relation type not given).
  Fe2+/Manganese is linked to the complex of CBP12_10365 [sitB] + CBP12_10355 [sitD] + CBP12_10360 [sitC] + CBP12_10370 [sitA] (relation type not given).

## Genes
  CBP12_10610: thiosulfate transporter subunit [K02048]
  CBP12_10605: sulfate ABC transporter permease subunit CysT [K02046]
  CBP12_10600: sulfate ABC transporter permease subunit CysW [K02047]
  CBP12_10595: sulfate ABC transporter ATP-binding protein [K02045; EC 7.3.2.3]
  CBP12_01295: molybdate ABC transporter substrate-binding protein [K02020]
  CBP12_01300: molybdenum ABC transporter permease subunit [K02018]
  CBP12_01305: molybdenum ABC transporter ATP-binding protein [K02017; EC 7.3.2.5]
  CBP12_04115: molybdate ABC transporter ATP-binding protein ModF [K05776]
  CBP12_03125: iron ABC transporter substrate-binding protein [K02012]
  CBP12_12650: iron ABC transporter substrate-binding protein [K02012]
  CBP12_03120: iron ABC transporter permease [K02011]
  CBP12_12655: iron ABC transporter permease [K02011]
  CBP12_03115: hypothetical protein [K02010; EC 7.2.2.7]
  CBP12_12660: ABC transporter [K02010; EC 7.2.2.7]
  CBP12_08690: thiamine ABC transporter substrate binding subunit [K02064]
  CBP12_08695: thiamine/thiamine pyrophosphate ABC transporter, permease protein [K02063]
  CBP12_08700: thiamine ABC transporter ATP-binding protein [K02062; EC 7.6.2.15]
  CBP12_06830: hypothetical protein [K02002]
  CBP12_12175: phospholipid-binding protein MlaC [K07323]
  CBP12_11985: hypothetical protein [K02067]
  CBP12_12170: outer membrane lipid asymmetry maintenance protein MlaD [K02067]
  CBP12_11975: ABC transporter permease [K02066]
  CBP12_12165: ABC transporter permease [K02066]
  CBP12_12180: anti-anti-sigma factor [K07122]
  CBP12_11980: ABC transporter ATP-binding protein [K02065]
  CBP12_12160: phospholipid ABC transporter ATP-binding protein MlaF [K02065]
  CBP12_01025: phosphate-binding protein [K02040]
  CBP12_01030: phosphate ABC transporter permease [K02037]
  CBP12_01035: phosphate ABC transporter, permease protein PstA [K02038]
  CBP12_01040: phosphate ABC transporter ATP-binding protein [K02036; EC 7.3.2.1]
  CBP12_11220: glutamine ABC transporter substrate-binding protein [K10036]
  CBP12_11215: nickel transporter [K10037]
  CBP12_11210: peptide ABC transporter ATP-binding protein [K10038; EC 7.4.2.1]
  CBP12_12675: arginine ABC transporter substrate-binding protein [K09997]
  artM (CBP12_12685): arginine transporter permease subunit ArtM [K09998]
  CBP12_12680: ABC transporter [K09999]
  CBP12_12670: arginine ABC transporter ATP-binding protein ArtP [K10000; EC 7.4.2.1]
  CBP12_10465: amino acid ABC transporter substrate-binding protein [K16961]
  CBP12_10460: ABC transporter permease [K16962]
  CBP12_10455: amino acid ABC transporter ATP-binding protein [K16963]
  CBP12_13370: nickel transporter [K10022]
  CBP12_13380: amino acid ABC transporter permease [K10023]
  CBP12_13375: ABC transporter [K10024]
  CBP12_13365: histidine/lysine/arginine/ornithine ABC transporter ATP-binding protein [K10025; EC 7.4.2.1]
  CBP12_09350: leucine ABC transporter subunit substrate-binding protein LivK [K01999]
  CBP12_09345: branched-chain amino acid ABC transporter permease LivH [K01997]
  livM (CBP12_09340): high-affinity branched-chain amino acid ABC transporter permease LivM [K01998]
  livG (CBP12_09335): high-affinity branched-chain amino acid ABC transporter ATP-binding protein LivG [K01995]
  livF (CBP12_09330): branched-chain amino acid ABC transporter ATP-binding protein [K01996]
  metQ (CBP12_08770): methionine ABC transporter substrate-binding protein MetQ [K02073]
  CBP12_08765: methionine ABC transporter permease [K02072]
  CBP12_08760: D-methionine ABC transporter, ATP-binding protein [K02071]
  CBP12_01425: ABC transporter substrate-binding protein [K19226]
  CBP12_01420: peptide ABC transporter permease [K19227]
  CBP12_01415: peptide ABC transporter permease [K19228]
  CBP12_01410: peptide ABC transporter ATP-binding protein [K19229]
  CBP12_01405: peptide ABC transporter ATP-binding protein [K19230]
  CBP12_08745: ABC transporter substrate-binding protein [K13893]
  CBP12_08755: peptide ABC transporter permease [K13894]
  CBP12_08805: cobalamin-binding protein [K06858]
  CBP12_04280: ABC transporter [K06074; EC 7.6.2.8]
  CBP12_07430: zinc ABC transporter substrate-binding protein [K09815]
  CBP12_07420: zinc ABC transporter permease [K09816]
  CBP12_07425: zinc ABC transporter ATP-binding protein ZnuC [K09817; EC 7.2.2.20]
  CBP12_10370: iron ABC transporter substrate-binding protein [K11604]
  CBP12_10360: hypothetical protein [K11605]
  CBP12_10355: hypothetical protein [K11606]
  CBP12_10365: manganese/iron transporter ATP-binding protein [K11607]
  CBP12_01685: lipoprotein-releasing system transmembrane subunit LolC [K09808]
  CBP12_01695: lipoprotein-releasing system transmembrane subunit LolE [K09808]
  CBP12_01690: lipoprotein-releasing system ATP-binding protein LolD [K09810; EC 7.6.2.-]
  CBP12_05695: heme exporter protein CcmD [K02196]
  CBP12_05700: heme ABC transporter permease [K02195]
  CBP12_05705: heme exporter protein CcmB [K02194]
  CBP12_05710: heme ABC exporter ATP-binding protein CcmA [K02193; EC 7.6.2.5]
  CBP12_12415: LPS export ABC transporter permease LptF [K07091]
  CBP12_12420: lipopolysaccharide ABC transporter permease LptG [K11720]
  CBP12_12135: LPS export ABC transporter ATP-binding protein [K06861; EC 7.5.2.5]
  CBP12_11485: hypothetical protein [K19341]
  CBP12_11480: copper ABC transporter ATP-binding protein [K19340]
  CBP12_10855: cell division protein FtsX [K09811]
  CBP12_10850: cell division ATP-binding protein FtsE [K09812]
  CBP12_01715: lipid ABC transporter permease/ATP-binding protein [K11085; EC 7.5.2.6]
  CBP12_10700: metal ABC transporter permease [K24821]
  CBP12_01235: type I secretion system permease/ATPase [K12541]
  CBP12_11685: macrolide ABC transporter permease/ATP-binding protein MacB [K05685; EC 7.6.2.-]
